Organism: Kitasatospora cheerisanensis KCTC 2395. Proteins placed by automatic annotation (unreviewed entries).

Sub-pathway: acetyl-CoA from acetate
Step 1 of 2: acetate kinase (EC 2.7.2.1). Genes: ackA (KCH_50940, A0A066YQW1)
  acetate + ATP = acetyl phosphate + ADP [RHEA:11352]
Step 2 of 2: phosphate acetyltransferase (EC 2.3.1.8). Genes: KCH_50950 (A0A066YPZ6)
  acetyl-CoA + phosphate = acetyl phosphate + CoA [RHEA:19521]

Pathway: acetyl-CoA biosynthesis (metabolic intermediate biosynthesis) in Kitasatospora cheerisanensis KCTC 2395.
